Photosynthesis > photophosphorylation > photosystem I > PS-I complex
Chondrus crispus, MapMan bin assignment (Mercator4 X4, Ensembl Plants 39)

Identifier: 1.1.4.2
Parent bin: Photosynthesis > photophosphorylation > photosystem I
Child terms with annotated genes: Photosynthesis > photophosphorylation > photosystem I > PS-I complex > apoprotein PsaA (1); Photosynthesis > photophosphorylation > photosystem I > PS-I complex > apoprotein PsaB (1); Photosynthesis > photophosphorylation > photosystem I > PS-I complex > component PsaC (1); Photosynthesis > photophosphorylation > photosystem I > PS-I complex > component PsaD (1); Photosynthesis > photophosphorylation > photosystem I > PS-I complex > component PsaE (1); Photosynthesis > photophosphorylation > photosystem I > PS-I complex > component PsaF (1); Photosynthesis > photophosphorylation > photosystem I > PS-I complex > component PsaI (1); Photosynthesis > photophosphorylation > photosystem I > PS-I complex > component PsaJ (1); Photosynthesis > photophosphorylation > photosystem I > PS-I complex > component PsaL (1); Photosynthesis > photophosphorylation > photosystem I > PS-I complex > component PsaM (1); Photosynthesis > photophosphorylation > photosystem I > PS-I complex > component PsaO (1)

Photosynthesis > photophosphorylation > photosystem I > PS-I complex > apoprotein PsaA (1):
- psaA (photosystem I P700 chlorophyll a apoprotein A1)

Photosynthesis > photophosphorylation > photosystem I > PS-I complex > apoprotein PsaB (1):
psaB

Photosynthesis > photophosphorylation > photosystem I > PS-I complex > component PsaC (1):
psaC

Photosynthesis > photophosphorylation > photosystem I > PS-I complex > component PsaD (1):
- psaD (photosystem I subunit II)

Photosynthesis > photophosphorylation > photosystem I > PS-I complex > component PsaE (1):
psaE

Photosynthesis > photophosphorylation > photosystem I > PS-I complex > component PsaF (1):
psaF

Photosynthesis > photophosphorylation > photosystem I > PS-I complex > component PsaI (1):
psaI

Photosynthesis > photophosphorylation > photosystem I > PS-I complex > component PsaJ (1):
psaJ

Photosynthesis > photophosphorylation > photosystem I > PS-I complex > component PsaL (1):
psaL

Photosynthesis > photophosphorylation > photosystem I > PS-I complex > component PsaM (1):
- psaM (photosystem I subunit XII)

Photosynthesis > photophosphorylation > photosystem I > PS-I complex > component PsaO (1):
CHC_T00001382001
